Pathway: Alanine, aspartate and glutamate metabolism - Thermoproteus tenax
KEGG pathway ttn00250
Organism: Thermoproteus tenax (Prokaryotes > Archaea > Thermoproteota > Thermoproteus)
Genes are placed on KEGG's reference pathway by orthology. The organism may not use every step.
Class: Metabolism > Amino acid metabolism

[Reactions]
- 4-Aminobutanoate <=> Succinate semialdehyde. 4-Aminobutanoate + 2-Oxoglutarate <=> Succinate semialdehyde + L-Glutamate (R01648, EC 2.6.1.19). Catalysed by 4-aminobutyrate aminotransferase: gabT (TTX_0944).
- L-Glutamate <=> Ammonia + 2-Oxoglutarate. L-Glutamate + NAD+ + H2O <=> 2-Oxoglutarate + Ammonia + NADH + H+ (R00243, EC 1.4.1.2, 1.4.1.3). Catalysed by glutamate dehydrogenase: gdhA (TTX_1127); glutamate dehydrogenase (NAD(P)+): gdhA (TTX_1095).
- L-Glutamate <=> Ammonia + 2-Oxoglutarate. L-Glutamate + NADP+ + H2O <=> 2-Oxoglutarate + Ammonia + NADPH + H+ (R00248, EC 1.4.1.13, 1.4.1.3). Catalysed by glutamate dehydrogenase (NAD(P)+): gdhA; glutamate synthase (NADPH) small chain: gltD (TTX_1987).
- L-Glutamine + 2-Oxoglutarate => L-Glutamate. 2 L-Glutamate + NADP+ <=> L-Glutamine + 2-Oxoglutarate + NADPH + H+ (R00114, EC 1.4.1.13). Catalysed by glutamate synthase (NADPH) small chain: gltD.
- L-Glutamate => L-Glutamine. ATP + L-Glutamate + Ammonia <=> ADP + Orthophosphate + L-Glutamine (R00253, EC 6.3.1.2). Catalysed by glutamine synthetase: glnA (TTX_0627).
- L-Glutamine => Ammonia + L-Glutamate. L-Glutamine + H2O <=> L-Glutamate + Ammonia (R00256, EC 3.5.1.2, 6.3.5.5). Catalysed by carbamoyl-phosphate synthase large subunit: carB (TTX_0040); carbamoyl-phosphate synthase small subunit: carA (TTX_0468); phosphoribosylformylglycinamidine synthase subunit PurQ / glutaminase: purQ (TTX_1962).
- L-Glutamine => Carbamoyl phosphate. 2 ATP + L-Glutamine + HCO3- + H2O <=> 2 ADP + Orthophosphate + L-Glutamate + Carbamoyl phosphate (R00575, EC 6.3.5.5). Catalysed by carbamoyl-phosphate synthase large subunit: carB; carbamoyl-phosphate synthase small subunit: carA.
- L-Glutamine => D-Glucosamine 6-phosphate. L-Glutamine + D-Fructose 6-phosphate <=> L-Glutamate + D-Glucosamine 6-phosphate (R00768, EC 2.6.1.16). Catalysed by glutamine---fructose-6-phosphate transaminase (isomerizing): glmS (TTX_0610).
- L-Glutamine => 5-Phosphoribosylamine. 5-Phosphoribosylamine + Diphosphate + L-Glutamate <=> L-Glutamine + 5-Phospho-alpha-D-ribose 1-diphosphate + H2O (R01072, EC 2.4.2.14). Catalysed by amidophosphoribosyltransferase: purF (TTX_1960), purF (TTX_1961).
- (S)-1-Pyrroline-5-carboxylate <=> L-Glutamate. (S)-1-Pyrroline-5-carboxylate + NAD+ + 2 H2O <=> L-Glutamate + NADH + H+ (R00707, EC 1.2.1.88). Catalysed by 1-pyrroline-5-carboxylate dehydrogenase: putA (TTX_1787).
- (S)-1-Pyrroline-5-carboxylate <=> L-Glutamate. (S)-1-Pyrroline-5-carboxylate + NADP+ + 2 H2O <=> L-Glutamate + NADPH + H+ (R00708, EC 1.2.1.88). Catalysed by 1-pyrroline-5-carboxylate dehydrogenase: putA.
- L-Aspartate <=> Oxaloacetate. L-Aspartate + 2-Oxoglutarate <=> Oxaloacetate + L-Glutamate (R00355, EC 2.6.1.1). Catalysed by aspartate aminotransferase: aspC (TTX_0849), aspB-2 (TTX_1750).
- L-Aspartate => Oxaloacetate. L-Aspartate + H2O + Oxygen <=> Oxaloacetate + Ammonia + Hydrogen peroxide (R00357, EC 1.4.3.16). Catalysed by L-aspartate oxidase: nadB (TTX_0293).
- L-Asparagine => L-Aspartate. L-Asparagine + H2O <=> L-Aspartate + Ammonia (R00485, EC 3.5.1.1). Catalysed by L-asparaginase / beta-aspartyl-peptidase: ybiK (TTX_1564).
- L-Aspartate <=> L-Asparagine. ATP + L-Aspartate + L-Glutamine + H2O <=> AMP + Diphosphate + L-Asparagine + L-Glutamate (R00578, EC 6.3.5.4). Catalysed by asparagine synthase (glutamine-hydrolysing): asnB (TTX_0300).
- L-Aspartate => N6-(1,2-Dicarboxyethyl)-AMP. GTP + IMP + L-Aspartate <=> GDP + Orthophosphate + N6-(1,2-Dicarboxyethyl)-AMP (R01135, EC 6.3.4.4). Catalysed by adenylosuccinate synthase: purA (TTX_0534).
- N6-(1,2-Dicarboxyethyl)-AMP => Fumarate. N6-(1,2-Dicarboxyethyl)-AMP <=> Fumarate + AMP (R01083, EC 4.3.2.2). Catalysed by adenylosuccinate lyase: purB (TTX_0264).
- L-Aspartate => N-Carbamoyl-L-aspartate. Carbamoyl phosphate + L-Aspartate <=> Orthophosphate + N-Carbamoyl-L-aspartate (R01397, EC 2.1.3.2). Catalysed by aspartate carbamoyltransferase catalytic subunit: pyrB (TTX_0801); aspartate carbamoyltransferase regulatory subunit: pyrI (TTX_0799).
- L-Aspartate => N-(L-Arginino)succinate. ATP + L-Citrulline + L-Aspartate <=> AMP + Diphosphate + N-(L-Arginino)succinate (R01954, EC 6.3.4.5). Catalysed by argininosuccinate synthase: TTX_0123.
- N-(L-Arginino)succinate => Fumarate. N-(L-Arginino)succinate <=> Fumarate + L-Arginine (R01086, EC 4.3.2.1). Catalysed by argininosuccinate lyase: TTX_0467.
